Organism: Glycine max
Source: MapMan bin assignment (PLAZA 5.0)

Genes assigned to this bin (10):
- LOC100778855 (casein kinase 1-like protein HD16)
- LOC100779382 (casein kinase 1-like protein HD16)
- LOC100783819 (casein kinase 1-like protein HD16)
- LOC100799630 (casein kinase 1-like protein HD16)
- LOC100800125 (casein kinase 1-like protein HD16)
- LOC100800869 (casein kinase 1-like protein HD16)
- LOC100801967 (casein kinase 1-like protein HD16)
- LOC100803733 (casein kinase 1-like protein HD16)
- LOC100807373 (casein kinase 1-like protein HD16)
- LOC100819969 (casein kinase 1-like protein HD16)

MapMan bin: Chromatin organisation > post-translational histone modification > histone phosphorylation > protein kinase (MLK)
Identifier: 12.3.5.2
Parent bin: Chromatin organisation > post-translational histone modification > histone phosphorylation
